A KEGG organism pathway
Organism: Glaciecola sp. 4H-3-7+YE-5 (Prokaryotes > Bacteria > other Gammaproteobacteria > Glaciecola)
Projected from a reference pathway through KEGG orthologs, so not all of it need apply to this organism.

[Reaction sequence 1]
Step 1: beta-D-Glucose 6-phosphate => D-Glucono-1,5-lactone 6-phosphate. beta-D-Glucose 6-phosphate + NADP+ <=> D-Glucono-1,5-lactone 6-phosphate + NADPH + H+ (R02736, EC 1.1.1.363, 1.1.1.49). Catalysed by glucose-6-phosphate 1-dehydrogenase: Glaag_3438. Alternatively: beta-D-Glucose 6-phosphate + NAD+ <=> D-Glucono-1,5-lactone 6-phosphate + NADH + H+ (R10907, EC 1.1.1.363). Catalysed by glucose-6-phosphate 1-dehydrogenase: Glaag_3438.
Step 2: D-Glucono-1,5-lactone 6-phosphate => 6-Phospho-D-gluconate. D-Glucono-1,5-lactone 6-phosphate + H2O <=> 6-Phospho-D-gluconate (R02035, EC 3.1.1.31). Catalysed by 6-phosphogluconolactonase: Glaag_3437.
Step 3: 6-Phospho-D-gluconate => D-Ribulose 5-phosphate. 6-Phospho-D-gluconate + NADP+ <=> D-Ribulose 5-phosphate + CO2 + NADPH + H+ (R01528, EC 1.1.1.44). Catalysed by 6-phosphogluconate dehydrogenase: Glaag_2157. Alternatively: 6-Phospho-D-gluconate + NAD+ <=> D-Ribulose 5-phosphate + CO2 + NADH + H+ (R10221, EC 1.1.1.343). Catalysed by 6-phosphogluconate dehydrogenase: Glaag_2157.
Step 4: D-Ribulose 5-phosphate <=> D-Xylulose 5-phosphate (R01529, EC 5.1.3.1). Catalysed by ribulose-phosphate 3-epimerase: Glaag_0725.
Step 5: From the product of step 3: D-Ribulose 5-phosphate <=> D-Ribose 5-phosphate. D-Ribose 5-phosphate <=> D-Ribulose 5-phosphate (R01056, EC 5.3.1.6). Catalysed by ribose 5-phosphate isomerase A: Glaag_0856.
Step 6: D-Ribose 5-phosphate + D-Xylulose 5-phosphate <=> Sedoheptulose 7-phosphate + D-Glyceraldehyde 3-phosphate. Sedoheptulose 7-phosphate + D-Glyceraldehyde 3-phosphate <=> D-Ribose 5-phosphate + D-Xylulose 5-phosphate (R01641, EC 2.2.1.1). Catalysed by transketolase: Glaag_1021.
Step 7: Sedoheptulose 7-phosphate + D-Glyceraldehyde 3-phosphate <=> D-Erythrose 4-phosphate + D-Fructose 6-phosphate (R08575, EC 2.2.1.2). Catalysed by transaldolase: Glaag_3615.
Step 8: D-Erythrose 4-phosphate + D-Xylulose 5-phosphate <=> D-Fructose 6-phosphate + D-Glyceraldehyde 3-phosphate. D-Fructose 6-phosphate + D-Glyceraldehyde 3-phosphate <=> D-Erythrose 4-phosphate + D-Xylulose 5-phosphate (R01067, EC 2.2.1.1). Catalysed by transketolase: Glaag_1021.
Step 9: D-Fructose 6-phosphate <=> alpha-D-Glucose 6-phosphate. alpha-D-Glucose 6-phosphate <=> D-Fructose 6-phosphate (R13199, EC 5.3.1.9). Catalysed by glucose-6-phosphate isomerase: Glaag_3616.
Step 10: alpha-D-Glucose 6-phosphate <=> beta-D-Glucose 6-phosphate (R02739, EC 5.3.1.9). Catalysed by glucose-6-phosphate isomerase: Glaag_3616.

[Reaction sequence 2]
Step 1: beta-D-Glucose 6-phosphate => D-Glucono-1,5-lactone 6-phosphate. Reaction R02736 (Glaag_3438), as in step 1 of reaction sequence 1.
Step 2: D-Glucono-1,5-lactone 6-phosphate => 6-Phospho-D-gluconate. Reaction R02035 (Glaag_3437), as in step 2 of reaction sequence 1.
Step 3: 6-Phospho-D-gluconate => 2-Dehydro-3-deoxy-6-phospho-D-gluconate. 6-Phospho-D-gluconate <=> 2-Dehydro-3-deoxy-6-phospho-D-gluconate + H2O (R02036, EC 4.2.1.12). Catalysed by phosphogluconate dehydratase: Glaag_3436.
Step 4: 2-Dehydro-3-deoxy-6-phospho-D-gluconate <=> D-Glyceraldehyde 3-phosphate + Pyruvate (R05605, EC 4.1.2.14). Catalysed by 2-dehydro-3-deoxyphosphogluconate aldolase / (4S)-4-hydroxy-2-oxoglutarate aldolase: Glaag_1631, Glaag_3434.

[Further reactions]
  D-Fructose 6-phosphate => D-Fructose 1,6-bisphosphate. ATP + D-Fructose 6-phosphate <=> ADP + D-Fructose 1,6-bisphosphate (R00756, EC 2.7.1.11). Catalysed by ATP-dependent phosphofructokinase / diphosphate-dependent phosphofructokinase: Glaag_2174.
  D-Fructose 1,6-bisphosphate <=> D-Glyceraldehyde 3-phosphate. D-Fructose 1,6-bisphosphate <=> Glycerone phosphate + D-Glyceraldehyde 3-phosphate (R01068, EC 4.1.2.13). Catalysed by fructose-bisphosphate aldolase, class I: Glaag_1024.
  D-Ribose 5-phosphate <=> 5-Phospho-alpha-D-ribose 1-diphosphate. ATP + D-Ribose 5-phosphate <=> AMP + 5-Phospho-alpha-D-ribose 1-diphosphate (R01049, EC 2.7.6.1). Catalysed by ribose-phosphate pyrophosphokinase: Glaag_1718.
  2-Dehydro-3-deoxy-D-gluconate => 2-Dehydro-3-deoxy-6-phospho-D-gluconate. ATP + 2-Dehydro-3-deoxy-D-gluconate <=> ADP + 2-Dehydro-3-deoxy-6-phospho-D-gluconate (R01541, EC 2.7.1.45). Catalysed by 2-dehydro-3-deoxygluconokinase: Glaag_1630, Glaag_2341, Glaag_3494, Glaag_3652.
  D-Fructose 6-phosphate <=> D-Fructose 1,6-bisphosphate. Diphosphate + D-Fructose 6-phosphate <=> Orthophosphate + D-Fructose 1,6-bisphosphate (R00764, EC 2.7.1.90). Catalysed by ATP-dependent phosphofructokinase / diphosphate-dependent phosphofructokinase: Glaag_2174.
  D-Fructose 1,6-bisphosphate => D-Fructose 6-phosphate. D-Fructose 1,6-bisphosphate + H2O <=> D-Fructose 6-phosphate + Orthophosphate (R00762, EC 3.1.3.11). Catalysed by fructose-1,6-bisphosphatase I: Glaag_0154.
  alpha-D-Glucose 6-phosphate <=> beta-D-Fructose 6-phosphate (R02740, EC 5.3.1.9). Catalysed by glucose-6-phosphate isomerase: Glaag_3616.
  D-Gluconic acid => 6-Phospho-D-gluconate. ATP + D-Gluconic acid <=> ADP + 6-Phospho-D-gluconate (R01737, EC 2.7.1.12). Catalysed by gluconokinase: Glaag_3637.
  D-Glycerate => 2-Phospho-D-glycerate. D-Glycerate + ATP <=> 2-Phospho-D-glycerate + ADP (R08572, EC 2.7.1.165). Catalysed by glycerate 2-kinase: Glaag_0427.
  D-Glucono-1,5-lactone => D-Gluconic acid. D-Glucono-1,5-lactone + H2O <=> D-Gluconic acid (R01519, EC 3.1.1.17). Catalysed by gluconolactonase: Glaag_1633.
  D-Ribose <=> D-Ribose 5-phosphate. ATP + D-Ribose <=> ADP + D-Ribose 5-phosphate (R01051, EC 2.7.1.15). Catalysed by ribokinase: Glaag_0859.
  alpha-D-Ribose 1-phosphate <=> D-Ribose 5-phosphate (R01057, EC 5.4.2.2). Catalysed by phosphoglucomutase: Glaag_2064.
  Deoxyribose <=> 2-Deoxy-D-ribose 5-phosphate. 2-Deoxy-D-ribose 5-phosphate + ADP <=> Deoxyribose + ATP (R02750, EC 2.7.1.15). Catalysed by ribokinase: Glaag_0859.
  D-Glucose => D-Glucono-1,5-lactone. D-Glucose + Ubiquinone <=> D-Glucono-1,5-lactone + Ubiquinol (R06620, EC 1.1.5.2). Catalysed by quinoprotein glucose dehydrogenase: Glaag_0788, Glaag_2155.

[Compounds on the reference map, across all species]
Pyruvate; D-Glucose; D-Fructose 6-phosphate; D-Ribose 5-phosphate; D-Glyceraldehyde 3-phosphate; 5-Phospho-alpha-D-ribose 1-diphosphate; D-Ribose; 3-Phospho-D-glycerate; D-Glucono-1,5-lactone; D-Ribulose 5-phosphate; 2-Dehydro-3-deoxy-D-gluconate; beta-D-Glucose; D-Xylulose 5-phosphate; D-Gluconic acid; D-Glycerate; D-Erythrose 4-phosphate; 6-Phospho-D-gluconate; D-Fructose 1,6-bisphosphate; D-Glyceraldehyde; alpha-D-Ribose 1-phosphate; 2-Phospho-D-glycerate; alpha-D-Glucose 6-phosphate; 2-Deoxy-D-ribose 1-phosphate; 2-Deoxy-D-ribose 5-phosphate; D-Ribose 1,5-bisphosphate; beta-D-Glucose 6-phosphate; D-Ribulose 1,5-bisphosphate; 6-Phospho-2-dehydro-D-gluconate; D-Glucono-1,5-lactone 6-phosphate; Deoxyribose; Sedoheptulose; 2-Amino-2-deoxy-D-gluconate; 2-Dehydro-3-deoxy-6-phospho-D-gluconate; Sedoheptulose 7-phosphate; D-arabino-Hex-3-ulose 6-phosphate; 2-Keto-D-gluconic acid; D-Glucosaminate-6-phosphate

This pathway is Pentose phosphate pathway - Glaciecola sp. 4H-3-7+YE-5.
KEGG pathway gag00030
Class: Metabolism > Carbohydrate metabolism

The pentose phosphate pathway is a process of glucose turnover that produces NADPH as reducing equivalents and pentoses as essential parts of nucleotides. There are two different phases in the pathway. One is irreversible oxidative phase in which glucose-6P is converted to ribulose-5P by oxidative decarboxylation, and NADPH is generated. The other is reversible non-oxidative phase in which phosphorylated sugars are interconverted to generate xylulose-5P, ribulose-5P, and ribose-5P. Phosphoribosyl pyrophosphate (PRPP) formed from ribose-5P is an activated compound used in the biosynthesis of histidine and purine/pyrimidine nucleotides. This pathway map also shows the Entner-Doudoroff pathway where 6-P-gluconate is dehydrated and then cleaved into pyruvate and glyceraldehyde-3P.

[Modules complete in this genome]
  Pentose phosphate pathway (Pentose phosphate cycle) (M00004)
  PRPP biosynthesis, ribose-5P => PRPP (M00005)
  Pentose phosphate pathway, oxidative phase, glucose-6P => ribulose-5P (M00006)
  Pentose phosphate pathway, non-oxidative phase, fructose-6P => ribose-5P (M00007)
  Entner-Doudoroff pathway, glucose-6P => glyceraldehyde-3P + pyruvate (M00008)

[Related pathways]
  Glycolysis / Gluconeogenesis; Pentose and glucuronate interconversions; Galactose metabolism; Purine metabolism; Pyrimidine metabolism; Histidine metabolism; Glyoxylate and dicarboxylate metabolism; Vitamin B6 metabolism
